EMBL GEMs Flavobacterium urocaniciphilum DSM 27078: Membrane Lipid Metabolism
Organism: Flavobacterium urocaniciphilum DSM 27078
41 reactions and 22 genes.
The model file names no subsystems; reactions are grouped by the subsystem or pathway that their identifiers have in BiGG, VMH, KEGG or MetaCyc, so a group may be only a fragment of its pathway.

1. Acetyl-CoA C-acyltransferase (decanoyl-CoA) (r) (ACACT5r), EC 2.3.1.9
   3-Oxododecanoyl-CoA + CoA -> Acetyl-CoA + Decanoyl-CoA (n-C10:0CoA)  (cytosol)
   Genes: WP_091470171.1

2. Acetyl-CoA C-acetyltransferase (ACACT1r), EC 2.3.1.9
   2 Acetyl-CoA <-> Acetoacetyl-CoA + CoA  (cytosol)
   Genes: WP_091464970.1 or WP_091470171.1

3. 3-hydroxyacyl-CoA dehydrogenase (acetoacetyl-CoA) (HACD1), EC 1.1.1.35
   Acetoacetyl-CoA + H+ + NADH <-> (S)-3-Hydroxybutanoyl-CoA + NAD+  (cytosol)
   Genes: WP_091464832.1

4. 3-hydroxyacyl-CoA dehydratase (3-hydroxybutanoyl-CoA) (ECOAH1), EC 4.2.1.55
   (S)-3-Hydroxybutanoyl-CoA <-> Crotonoyl-CoA + H2O  (cytosol)
   Genes: WP_091469605.1

5. Acyl-CoA dehydrogenase (butanoyl-CoA) (ACOAD1f), EC 1.3.99.3
   Butanoyl-CoA + FAD <-> Crotonoyl-CoA + FADH2  (cytosol)
   Genes: WP_091463413.1

6. Acetyl-CoA C-acyltransferase (butanoyl-CoA) (r) (ACACT2r), EC 2.3.1.9
   Acetyl-CoA + Butanoyl-CoA <-> 3-Oxohexanoyl-CoA + CoA  (cytosol)
   Genes: WP_091470171.1

7. 3-hydroxyacyl-CoA dehydrogenase (3-oxohexanoyl-CoA) (HACD2), EC 1.1.1.35
   3-Oxohexanoyl-CoA + H+ + NADH <-> (S)-3-Hydroxyhexanoyl-CoA + NAD+  (cytosol)
   Genes: WP_091464832.1 or WP_091470175.1

8. 3-hydroxyacyl-CoA dehydratase (3-hydroxyhexanoyl-CoA) (ECOAH2), EC 4.2.1.74
   (S)-3-Hydroxyhexanoyl-CoA <-> H2O + Trans-Hex-2-enoyl-CoA  (cytosol)
   Genes: WP_091469605.1

9. Acyl-CoA dehydrogenase (hexanoyl-CoA) (ACOAD2f), EC 1.3.99.3
   FAD + Hexanoyl-CoA (n-C6:0CoA) <-> FADH2 + Trans-Hex-2-enoyl-CoA  (cytosol)
   Genes: WP_091463413.1

10. Acetyl-CoA C-acyltransferase (hexanoyl-CoA) (r) (ACACT3r), EC 2.3.1.9
   Acetyl-CoA + Hexanoyl-CoA (n-C6:0CoA) <-> 3-Oxooctanoyl-CoA + CoA  (cytosol)
   Genes: WP_091470171.1

11. 3-hydroxyacyl-CoA dehydrogenase (3-oxooctanoyl-CoA) (HACD3), EC 1.1.1.35
   3-Oxooctanoyl-CoA + H+ + NADH <-> (S)-3-Hydroxyoctanoyl-CoA + NAD+  (cytosol)
   Genes: WP_091464832.1 or WP_091470175.1

12. 3-hydroxyacyl-CoA dehydratase (3-hydroxyoctanoyl-CoA) (ECOAH3), EC 4.2.1.74
   (S)-3-Hydroxyoctanoyl-CoA <-> H2O + Trans-Oct-2-enoyl-CoA  (cytosol)
   Genes: WP_091469605.1

13. Acyl-CoA dehydrogenase (octanoyl-CoA) (ACOAD3f), EC 1.3.99.3
   FAD + Octanoyl-CoA (n-C8:0CoA) <-> FADH2 + Trans-Oct-2-enoyl-CoA  (cytosol)
   Genes: WP_091463413.1

14. Acetyl-CoA C-acyltransferase (octanoyl-CoA) (r) (ACACT4r), EC 2.3.1.9
   Acetyl-CoA + Octanoyl-CoA (n-C8:0CoA) <-> 3-Oxodecanoyl-CoA + CoA  (cytosol)
   Genes: WP_091470171.1

15. 3-hydroxyacyl-CoA dehydrogenase (3-oxodecanoyl-CoA) (HACD4), EC 1.1.1.35
   3-Oxodecanoyl-CoA + H+ + NADH <-> (S)-3-Hydroxydecanoyl-CoA + NAD+  (cytosol)
   Genes: WP_091464832.1 or WP_091470175.1

16. 3-hydroxyacyl-CoA dehydratase (3-hydroxydecanoyl-CoA) (ECOAH4), EC 4.2.1.74
   (S)-3-Hydroxydecanoyl-CoA <-> Trans-Dec-2-enoyl-CoA + H2O  (cytosol)
   Genes: WP_091469605.1

17. Acyl-CoA dehydrogenase (decanoyl-CoA) (ACOAD4f), EC 1.3.99.3
   Decanoyl-CoA (n-C10:0CoA) + FAD <-> Trans-Dec-2-enoyl-CoA + FADH2  (cytosol)
   Genes: WP_091463413.1

18. Acetyl-CoA C-acyltransferase (dodecanoyl-CoA) (r) (ACACT6r), EC 2.3.1.9
   Acetyl-CoA + Dodecanoyl-CoA (n-C12:0CoA) <-> 3-Oxotetradecanoyl-CoA + CoA  (cytosol)
   Genes: WP_091470171.1

19. 3-hydroxyacyl-CoA dehydrogenase (3-oxotetradecanoyl-CoA) (HACD6), EC 1.1.1.35
   3-Oxotetradecanoyl-CoA + H+ + NADH <-> (S)-3-Hydroxytetradecanoyl-CoA + NAD+  (cytosol)
   Genes: WP_091464832.1 or WP_091470175.1

20. 3-hydroxyacyl-CoA dehydratase (3-hydroxytetradecanoyl-CoA) (ECOAH6), EC 4.2.1.74
   (S)-3-Hydroxytetradecanoyl-CoA <-> H2O + Trans-Tetradec-2-enoyl-CoA  (cytosol)
   Genes: WP_091469605.1

21. Acyl-CoA dehydrogenase (tetradecanoyl-CoA) (ACOAD6f), EC 1.3.99.3
   FAD + Tetradecanoyl-CoA (n-C14:0CoA) <-> FADH2 + Trans-Tetradec-2-enoyl-CoA  (cytosol)
   Genes: WP_091463413.1

22. 3-cis-2-trans-enoyl-CoA isomerase (CTECOAI6), EC 5.3.3.8
   Tetradecenoyl-CoA (n-C14:1CoA) <-> Trans-Tetradec-2-enoyl-CoA  (cytosol)
   Genes: WP_091469605.1

23. Acetyl-CoA C-acyltransferase (tetradecanoyl-CoA) (r) (ACACT7r), EC 2.3.1.9
   Acetyl-CoA + Tetradecanoyl-CoA (n-C14:0CoA) <-> 3-Oxohexadecanoyl-CoA + CoA  (cytosol)
   Genes: WP_091470171.1

24. 3-hydroxyacyl-CoA dehydrogenase (3-oxohexadecanoyl-CoA) (HACD7), EC 1.1.1.35
   3-Oxohexadecanoyl-CoA + H+ + NADH <-> (S)-3-Hydroxyhexadecanoyl-CoA + NAD+  (cytosol)
   Genes: WP_091464832.1 or WP_091470175.1

25. 3-hydroxyacyl-CoA dehydratase (3-hydroxyhexadecanoyl-CoA) (ECOAH7), EC 4.2.1.74
   (S)-3-Hydroxyhexadecanoyl-CoA <-> H2O + Trans-Hexadec-2-enoyl-CoA  (cytosol)
   Genes: WP_091469605.1

26. Acyl-CoA dehydrogenase (hexadecanoyl-CoA) (ACOAD7f), EC 1.3.99.3
   FAD + Palmitoyl-CoA (n-C16:0CoA) <-> FADH2 + Trans-Hexadec-2-enoyl-CoA  (cytosol)
   Genes: WP_091463413.1

27. 3-cis-2-trans-enoyl-CoA isomerase (CTECOAI7), EC 5.3.3.8
   Hexadecenoyl-CoA (n-C16:1CoA) <-> Trans-Hexadec-2-enoyl-CoA  (cytosol)
   Genes: WP_091469605.1

28. Acetyl-CoA carboxylase (ACCOAC), EC 6.4.1.2
   Acetyl-CoA + ATP + Bicarbonate -> ADP + H+ + Malonyl-CoA + Phosphate  (cytosol)
   Genes: (WP_091468974.1 and WP_091468981.1) or (WP_091464059.1 and WP_091465636.1 and WP_091465638.1 and WP_091467903.1) or (WP_091464059.1 and WP_091465638.1 and WP_091467903.1 and WP_091468977.1)

29. Malonyl-CoA-ACP transacylase (MCOATA), EC 2.3.1.86
   Acyl carrier protein + Malonyl-CoA <-> CoA + Malonyl-[acyl-carrier protein]  (cytosol)
   Genes: WP_091466041.1

30. Beta-ketoacyl-ACP synthase (KAS14), EC 2.3.1.86
   Acetyl-ACP + H+ + Malonyl-[acyl-carrier protein] -> Acyl carrier protein + Acetoacetyl-ACP + CO2  (cytosol)
   Genes: WP_091465641.1 or WP_091465800.1 or WP_091467010.1 or (WP_091467010.1 and WP_091467743.1)

31. Acetyl-CoA ACP transacylase (ACOATA), EC 2.3.1.86
   Acyl carrier protein + Acetyl-CoA <-> Acetyl-ACP + CoA  (cytosol)
   Genes: WP_091465641.1 or WP_091465800.1 or WP_091466606.1 or WP_091467010.1 or WP_091467743.1 or (WP_002988156.1 and WP_091466606.1)

32. Beta-ketoacyl-ACP synthase (2) (KAS15), EC 2.3.1.180
   Acetyl-CoA + H+ + Malonyl-[acyl-carrier protein] -> Acetoacetyl-ACP + CO2 + CoA  (cytosol)
   Genes: WP_091465641.1 or WP_091466606.1 or WP_091467010.1 or (WP_091467010.1 and WP_091467743.1)

33. 3-hydroxy-myristoyl-ACP synthesis (KAS16)
   Dodecanoyl-ACP (n-C12:0ACP) + 2 H+ + Malonyl-[acyl-carrier protein] + NADPH -> (R)-3-Hydroxytetradecanoyl-[acyl-carrier protein] + Acyl carrier protein + CO2 + NADP+  (cytosol)
   Genes: (WP_091465060.1 and WP_091467010.1) or (WP_091463434.1 and WP_091467010.1 and WP_091467743.1) or (WP_091465060.1 and WP_091467010.1 and WP_091467743.1)

34. Malonyl-ACP decarboxylase (MACPD), EC 4.1.1.87
   H+ + Malonyl-[acyl-carrier protein] -> Acetyl-ACP + CO2  (cytosol)
   Genes: WP_091465641.1 or WP_091467010.1

35. Acyl-CoA dehydrogenase (dodecanoyl-CoA) (ACOAD5f), EC 1.3.99.3
   Dodecanoyl-CoA (n-C12:0CoA) + FAD -> Trans-Dodec-2-enoyl-CoA + FADH2  (cytosol)
   Genes: WP_091463413.1

36. 3-hydroxyacyl-CoA dehydratase (3-hydroxydodecanoyl-CoA) (ECOAH5), EC 4.2.1.74
   (S)-3-Hydroxydodecanoyl-CoA <-> Trans-Dodec-2-enoyl-CoA + H2O  (cytosol)
   Genes: WP_091469605.1

37. Acyl-CoA dehydrogenase (octadecanoyl-CoA) (ACOAD8f)
   FAD + Stearoyl-CoA (n-C18:0CoA) <-> FADH2 + Trans-Octadec-2-enoyl-CoA  (cytosol)
   Genes: WP_091463413.1

38. 3-cis-2-trans-enoyl-CoA isomerase (CTECOAI8), EC 5.3.3.8
   Octadecenoyl-CoA (n-C18:1CoA) <-> Trans-Octadec-2-enoyl-CoA  (cytosol)
   Genes: WP_091469605.1

39. 3-hydroxyacyl-CoA dehydratase (3-hydroxyoctadecanoyl-CoA) (ECOAH8), EC 4.2.1.134
   (S)-3-Hydroxyoctadecanoyl-CoA <-> H2O + Trans-Octadec-2-enoyl-CoA  (cytosol)
   Genes: WP_091469605.1

40. 3-hydroxyacyl-CoA dehydrogenase (3-oxododecanoyl-CoA) (HACD5), EC 1.1.1.35
   3-Oxododecanoyl-CoA + H+ + NADH <-> (S)-3-Hydroxydodecanoyl-CoA + NAD+  (cytosol)
   Genes: WP_091464832.1 or WP_091470175.1

41. 3-hydroxyacyl-CoA dehydrogenase (3-oxooctadecanoyl-CoA), peroxisomal (HACD8), EC 1.1.1.35
   3-Oxooctadecanoyl-CoA + H+ + NADH <-> (S)-3-Hydroxyoctadecanoyl-CoA + NAD+  (cytosol)
   Genes: WP_091464832.1

Genes: WP_091464970.1, WP_091470171.1, WP_091468974.1, WP_091468981.1, WP_091464059.1, WP_091465636.1, WP_091465638.1, WP_091467903.1, WP_091468977.1, WP_091463413.1, WP_091465641.1, WP_091465800.1, WP_091466606.1, WP_091467010.1, WP_091467743.1, WP_002988156.1, WP_091469605.1, WP_091464832.1, WP_091470175.1, WP_091465060.1, WP_091463434.1, WP_091466041.1